L-tryptophan biosynthesis in Anoxybacteroides tepidamans

Class: Amino-acid biosynthesis. Proteins placed by automatic annotation (unreviewed entries).

Sub-pathway: L-tryptophan from chorismate
Step 1 of 5: anthranilate synthase (EC 4.1.3.27). Genes: trpE (HNQ34_000479, A0A7W8IMT8)
  chorismate + L-glutamine = anthranilate + pyruvate + L-glutamate + H(+) [RHEA:21732]
Step 1 of 5: anthranilate synthase (EC 4.1.3.27); aminodeoxychorismate synthase (EC 2.6.1.85). Genes: trpE (HNQ34_002926, A0A7W8ISB5)
  chorismate + L-glutamine = anthranilate + pyruvate + L-glutamate + H(+) [RHEA:21732]
  chorismate + L-glutamine = 4-amino-4-deoxychorismate + L-glutamate [RHEA:11672]
Step 2 of 5: anthranilate phosphoribosyltransferase (EC 2.4.2.18). Genes: trpD (HNQ34_000478, A0A7W8IP19)
  N-(5-phospho-beta-D-ribosyl)anthranilate + diphosphate = 5-phospho-alpha-D-ribose 1-diphosphate + anthranilate [RHEA:11768]
Step 3 of 5: phosphoribosylanthranilate isomerase (EC 5.3.1.24). Genes: trpF (HNQ34_000476, A0A7W8MTQ4)
  N-(5-phospho-beta-D-ribosyl)anthranilate = 1-(2-carboxyphenylamino)-1-deoxy-D-ribulose 5-phosphate [RHEA:21540]
Step 4 of 5: indole-3-glycerol-phosphate synthase (EC 4.1.1.48). Genes: trpC (HNQ34_000477, A0A7W8MV68)
  1-(2-carboxyphenylamino)-1-deoxy-D-ribulose 5-phosphate + H(+) = (1S,2R)-1-C-(indol-3-yl)glycerol 3-phosphate + CO2 + H2O [RHEA:23476]
Step 5 of 5: tryptophan synthase (EC 4.2.1.20). Genes: trpA (HNQ34_000474, A0A7W8MTE5), trpB (HNQ34_000475, A0A7W8MU16)
  (1S,2R)-1-C-(indol-3-yl)glycerol 3-phosphate + L-serine = D-glyceraldehyde 3-phosphate + L-tryptophan + H2O [RHEA:10532]
